Glycine biosynthesis in Amnibacterium flavum

Class: Amino-acid biosynthesis. Proteins placed by automatic annotation (unreviewed entries).

Sub-pathway: glycine from L-serine
Step 1 of 1: glycine hydroxymethyltransferase (EC 2.1.2.1). Genes: glyA (DDQ50_00225, A0A2V1HQX4)
  (6R)-5,10-methylene-5,6,7,8-tetrahydrofolate + glycine + H2O = (6S)-5,6,7,8-tetrahydrofolate + L-serine [RHEA:15481]
